Proteasome - Brachyistius frenatus (kelp perch)
KEGG pathway bfre03050
Organism: Brachyistius frenatus (kelp perch) (Eukaryotes > Animals > Fishes > other Teleostei)
Projected from a reference pathway through KEGG orthologs, so not all of it need apply to this organism.
Class: Genetic Information Processing > Folding, sorting and degradation

The proteasome is a protein-destroying apparatus involved in many essential cellular functions, such as regulation of cell cycle, cell differentiation, signal transduction pathways, antigen processing for appropriate immune responses, stress signaling, inflammatory responses, and apoptosis. It is capable of degrading a variety of cellular proteins in a rapid and timely fashion and most substrate proteins are modified by ubiquitin before their degradation by the proteasome. The proteasome is a large protein complex consisting of a proteolytic core called the 20S particle and ancillary factors that regulate its activity in various ways. The most common form is the 26S proteasome containing one 20S core particle and two 19S regulatory particles that enable the proteasome to degrade ubiquitinated proteins by an ATP-dependent mechanism. Another form is the immunoproteasome containing two 11S regulatory particles, PA28 alpha and PA28 beta, which are induced by interferon gamma under the conditions of intensified immune response. Other regulatory particles include PA28 gamma and PA200. Although PA28 gamma also belongs to a family of activators of the 20S proteasome, it is localized within the nucleus and forms a homoheptamer. PA28 gamma has been implicated in the regulation of cell cycle progression and apoptosis. PA200 has been identified as a large nuclear protein that stimulates proteasomal hydrolysis of peptides.

## Genes
  psma1 (138619176): 20S proteasome subunit alpha 6 [K02725; EC 3.4.25.1]
  psma2a (138617796): 20S proteasome subunit alpha 2 [K02726; EC 3.4.25.1]
  psma3 (138631896): 20S proteasome subunit alpha 7 [K02727; EC 3.4.25.1]
  psma4 (138619129): 20S proteasome subunit alpha 3 [K02728; EC 3.4.25.1]
  138633557: 20S proteasome subunit alpha 3 [K02728; EC 3.4.25.1]
  psma5 (138627805): 20S proteasome subunit alpha 5 [K02729; EC 3.4.25.1]
  138618249: proteasome subunit alpha type-6-like [K02730; EC 3.4.25.1]
  138623536: proteasome subunit alpha type-6 [K02730; EC 3.4.25.1]
  psma8 (138617239): (RefSeq) proteasome subunit alpha-type 8 [K02731; EC 3.4.25.1]
  psmb1 (138618159): 20S proteasome subunit beta 6 [K02732; EC 3.4.25.1]
  psmb2 (138617206): 20S proteasome subunit beta 4 [K02734; EC 3.4.25.1]
  psmb3 (138634656): 20S proteasome subunit beta 3 [K02735; EC 3.4.25.1]
  psmb4 (138636187): 20S proteasome subunit beta 7 [K02736; EC 3.4.25.1]
  psmb5 (138628345): 20S proteasome subunit beta 5 [K02737; EC 3.4.25.1]
  psmb12 (138614662): 20S proteasome subunit beta 1 [K02738; EC 3.4.25.1]
  psmb6 (138636716): 20S proteasome subunit beta 1 [K02738; EC 3.4.25.1]
  psmb13a (138614661): 20S proteasome subunit beta 2 [K02739; EC 3.4.25.1]
  psmb7 (138632064): 20S proteasome subunit beta 2 [K02739; EC 3.4.25.1]
  psmb10 (138632073): 20S proteasome subunit beta 2 [K02739; EC 3.4.25.1]
  psmb8a (138614660): 20S proteasome subunit beta 8 [K02740; EC 3.4.25.1]
  psmb9a (138614664): 20S proteasome subunit beta 9 [K02741; EC 3.4.25.1]
  psmd2 (138619322): 26S proteasome regulatory subunit N1 [K03028]
  psmd4a (138618199): 26S proteasome regulatory subunit N10 [K03029]
  138619467: 26S proteasome regulatory subunit N10 [K03029]
  psmd14 (138620537): (RefSeq) 26S proteasome non-ATPase regulatory subunit 14 [K03030]
  psmd8 (138634210): 26S proteasome regulatory subunit N12 [K03031]
  psmd1 (138618734): 26S proteasome regulatory subunit N2 [K03032]
  psmd3 (138627021): 26S proteasome regulatory subunit N3 [K03033]
  psmd12 (138629995): 26S proteasome regulatory subunit N5 [K03035]
  psmd11b (138624399): 26S proteasome regulatory subunit N6 [K03036]
  138627500: 26S proteasome regulatory subunit N6 [K03036]
  psmd6 (138629133): 26S proteasome regulatory subunit N7 [K03037]
  psmd7 (138622893): 26S proteasome regulatory subunit N8 [K03038]
  psmd13 (138636524): 26S proteasome regulatory subunit N9 [K03039]
  psmc2 (138629461): 26S proteasome regulatory subunit T1 [K03061]
  psmc1b (138623552): 26S proteasome regulatory subunit T2 [K03062]
  psmc4 (138633819): 26S proteasome regulatory subunit T3 [K03063]
  psmc6 (138625144): 26S proteasome regulatory subunit T4 [K03064]
  psmc3 (138618154): 26S proteasome regulatory subunit T5 [K03065]
  psmc5 (138617036): 26S proteasome regulatory subunit T6 [K03066]
  138624250: 26S proteasome regulatory subunit N13 [K06691]
  adrm1 (138632106): 26S proteasome regulatory subunit N13 [K06691]
  psmd9 (138621386): 26S proteasome regulatory subunit N4 [K06693]
  psme1 (138620590): proteasome activator subunit 1 (PA28 alpha) [K06696]
  psme3 (138624414): proteasome activator subunit 3 (PA28 gamma) [K06698]
  psme4a (138616134): proteasome activator subunit 4 [K06699]
  138629388: proteasome activator subunit 4 [K06699]
  psmf1 (138629162): proteasome inhibitor subunit 1 (PI31) [K06700]
  sem1 (138620782): (RefSeq) 26S proteasome complex subunit SEM1 [K10881]
  psmb11b (138621335): 20S proteasome subunit beta 11 [K11598; EC 3.4.25.1]
  psmb11a (138628379): 20S proteasome subunit beta 11 [K11598; EC 3.4.25.1]
  pomp (138620585): proteasome maturation protein [K11599]
